Organism: Thiolapillus brandeum Hiromi 1, genome GCF_000828615.1 (Gammaproteobacteria); 7 of 12 orthologous groups of one pathway present.

- ribA, GTP cyclohydrolase II (COG0807; EC 3.5.4.25): TBH_RS04325 (WP_041065843.1, 380 aa)
  GTP + 4 H2O = 2,5-diamino-6-hydroxy-4-(5-phosphoribosylamino)-pyrimidine + formate + 2 phosphate + 3 H(+)
- RibD1, Diaminohydroxyphosphoribosylaminopyrimidine deaminase (COG0117; EC 3.5.4.26): TBH_RS04310 (WP_041065834.1, 372 aa)
  2,5-diamino-6-hydroxy-4-(5-phosphoribosylamino)-pyrimidine + H2O + H(+) = 5-amino-6-(5-phospho-D-ribosylamino)uracil + NH4(+)
- RibD2, 5-amino-6-(5-phosphoribosylamino)uracil reductase (COG1985; EC 1.1.1.193): TBH_RS04310 (WP_041065834.1, 372 aa)
  5-amino-6-(5-phospho-D-ribitylamino)uracil + NADP(+) = 5-amino-6-(5-phospho-D-ribosylamino)uracil + NADPH + H(+)
- RibB, 3,4-dihydroxy-2-butanone 4-phosphate synthase (COG0108; EC 4.1.99.12): TBH_RS04325 (WP_041065843.1, 380 aa)
  D-ribulose 5-phosphate = (2S)-2-hydroxy-3-oxobutyl phosphate + formate + H(+)
- RibE, 6,7-dimethyl-8-ribityllumazine synthase (COG0054; EC 2.5.1.78): TBH_RS04330 (WP_041065846.1, 155 aa)
  (2S)-2-hydroxy-3-oxobutyl phosphate + 5-amino-6-(D-ribitylamino)uracil = 6,7-dimethyl-8-(1-D-ribityl)lumazine + phosphate + 2 H2O + H(+)
- RibC, Riboflavin synthase (COG0307; EC 2.5.1.9): TBH_RS04315 (WP_041065837.1, 220 aa)
  2 6,7-dimethyl-8-(1-D-ribityl)lumazine + H(+) = 5-amino-6-(D-ribitylamino)uracil + riboflavin
- RibF1, FAD synthase (COG0196; EC 2.7.7.2): TBH_RS05310 (WP_041066256.1, 310 aa)
  FMN + ATP + H(+) = FAD + diphosphate
Not found in this genome: gch3 (COG2429), ArfB (COG1402), RibCA (COG1731), RifK (COG1339), RibL (COG0615)

Pathway or system: Riboflavin/FAD biosynthesis.
